Cadherin signaling - Dendrobates tinctorius (dyeing poison frog)
KEGG pathway dtc04519
Organism: Dendrobates tinctorius (dyeing poison frog) (Eukaryotes > Animals > Amphibians > Anura)
Derived from the reference map by orthology, which does not show that the pathway is active here.

Interactions and regulation (reference wiring, genes placed by orthology)
Key: -> activation, -| inhibition, => induced expression, =| repressed expression, --- binding, -+- dissociation, ..> indirect effect, -/- lost interaction, ... state change.
the complex of WASF1 + ABI2 + BRK1 + NCKAP1L/NCKAP1 + CYFIP1/CYFIP2 -> ARPC5 group (ARPC5, ARPC5L, ARPC4, ARPC3, ARPC1A, ARPC1B, ACTR3, ACTR2, ARPC2, 141075585 [ARPC1A_B])
ARPC5 group -> ACTB/ACTG1/141052614 [ACTB_G1]
WNT16 group (WNT16, WNT4, WNT1, WNT2B, WNT2, WNT5B, WNT5A, WNT6, WNT7B, WNT10A, WNT10B, WNT11, WNT9A, WNT9B, 141088238 [WNT7], 141059909 [WNT11]) -> the complex of LRP6/LRP5 + FZD10 group (FZD10, FZD9, FZD2, FZD5, FZD8, FZD3, FZD7, FZD1, FZD4, FZD6)
the complex of LRP6/LRP5 + FZD10 group -> DVL2/DVL1/DVL3
DVL2/DVL1/DVL3 -| the complex of GSK3B + AXIN1/AXIN2/141085642 [AXIN2] + APC2/APC
CDH4 group (CDH4, CDH5, CDH11, CDH15, CDH16, CDH17, CDH23, 141096860 [CDH2], 141101163 [CDH7], 141084627 [CDH12], 141096087 [CDH26], 141097056 [CDH1], 141097071 [CDH1]) -+- CTNND2/141073470 [CTNND1]; CTNNB1
CTNND2/141073470 [CTNND1] -> VAV1/VAV2/VAV3
VAV1/VAV2/VAV3 -> CDC42; RAC1/RAC2/RAC3
CTNNB1 -> CTNNB1 (indirect effect)
CTNNB1 -+- CTNNA1/CTNNA2
CTNNB1 -> the complex of LEF1/TCF7/TCF7L2 + CREBBP/EP300
CTNNA1/CTNNA2 -| CHUK/IKBKB/IKBKG
CHUK/IKBKB/IKBKG phosphorylates NFKBIA
NFKBIA -+- the complex of NFKB1 + RELA
ROCK1/ROCK2 -> CHUK/IKBKB/IKBKG (indirect effect)
GSK3B -| CTNNB1 (phosphorylation)
AXIN1/AXIN2/141085642 [AXIN2] -> the complex of GSK3B + APC2/APC + CSNK1A1
PTK2B -| RAC1/RAC2/RAC3
PTK2B -| GSK3B (phosphorylation)
RAC1/RAC2/RAC3 -> WASF1
PPP1R1B -| PPP1CB/PPP1CC/141069234 [PPP1C]
CDH4 group --- CTNNB1; JUP; CTNND2/141073470 [CTNND1]
CDH4 group -> EGFR/ERBB2; FGFR1; MET; FLT4/KDR; IGF1R; PDGFRA/PDGFRB
CTNND2/141073470 [CTNND1] -> ARHGAP35
JUP --- CTNNA1/CTNNA2
CTNNA1/CTNNA2 --- 141078012 [AJUBA]; ACTB/ACTG1/141052614 [ACTB_G1]; AFDN group (AFDN, LIMA1, VCL, 141055532 [FMN1])
CTNNA1/CTNNA2 -> NF2/141069426 [NF2]
141078012 [AJUBA] -> the complex of TEAD1/141085557 [TEAD] + WWTR1/141078060 [YAP1] (indirect effect)
141078012 [AJUBA] -| the complex of LATS1/LATS2 + MOB1B/MOB1A
the complex of LATS1/LATS2 + MOB1B/MOB1A -| the complex of TEAD1/141085557 [TEAD] + WWTR1/141078060 [YAP1] (phosphorylation)
AFDN group --- ACTB/ACTG1/141052614 [ACTB_G1]
CTNNB1 --- CTNNA1/CTNNA2
NF2/141069426 [NF2] -> SAV1
SAV1 -> LATS1/LATS2 (phosphorylation)
PCDH20/141094514 [PCDHD1] -| PPP1CB/PPP1CC/141069234 [PPP1C]; CTNNB1
PCDH12 group (PCDH12, PCDH10, PCDH18, PCDH8, PCDH17, PCDH19, 141046801 [PCDH12_17_18], 141083682 [PCDH12_17_18], 141094416 [PCDH12_17_18]) -> the complex of GSK3B + APC2/APC + CSNK1A1 (indirect effect)
PCDH12 group -> TAOK2 group (TAOK2, TAOK3, TAOK1, 141080333 [TAO])
PCDH12 group --- CDH11/141096860 [CDH2]
141084772 [P38] -> the complex of 141096860 [CDH2] + PCDH12 group + TAOK2 group
EGFR/ERBB2 -> RRAS2 group (RRAS2, MRAS, HRAS, KRAS, NRAS, 141085461 [RRAS2], 141085554 [KRAS]) (indirect effect)
RRAS2 group -> RAF1
RAF1 -> MAP2K1 (phosphorylation)
MAP2K1 -> MAPK1 (phosphorylation)
PCDH12 group --- 141096860 [CDH2]; the complex of WASF1 + ABI2 + BRK1 + NCKAP1L/NCKAP1 + CYFIP1/CYFIP2
the complex of WASF1 + ABI2 + BRK1 + NCKAP1L/NCKAP1 + CYFIP1/CYFIP2 -> ARPC5 group
ACTB/ACTG1/141052614 [ACTB_G1] -> 141096860 [CDH2]; GABRR3 group (GABRR3, GABRR2, GABRA5, GABRA3, GABRA1, GABRA6, GABRA2, GABRB3, GABRB2, GABRB1, GABRD, GABRG3, GABRG2, GABRP, 141100865 [GABRR], 141087532 [GABRQ]) (indirect effect)
PCDH12 group --- GABRR3 group
ERBIN -| SHOC2
SHOC2 -> RRAS2 group
PKP2 -> WWTR1/141078060 [YAP1] (indirect effect)
PCDH15 --- CDH23
CDH23 --- USH1C/USH1G
USH1C/USH1G --- MYO1F group (MYO1F, MYO1B, MYO1C, MYO1A, MYO1D, MYO1H, MYO1E, MYO7A, 141054039 [MYO1], 141055709 [MYO1])
CDH23 --- PCDH15
PCDH15 --- the complex of LHFPL1 group (LHFPL1, LHFPL4, LHFPL3, LHFPL5, LHFPL6, LHFPL2, 141046713 [LHFPL]) + TMIE + 141048288 [TMC] + CIB2
WNT16 group -> the complex of LRP6/LRP5 + FZD10 group
the complex of LRP6/LRP5 + FZD10 group -> CTNNB1 (indirect effect)
CTNNB1 -> the complex of LEF1/TCF7/TCF7L2 + CREBBP/EP300
141096862 [DSC2] --- the complex of PKP3/PKP2 + DSP + JUP
141096862 [DSC2] -> GJA1; SCN3B group (SCN3B, SCN1B, SCN2B, SCN4B, 141095489 [SCN5A]) (indirect effect)
the complex of PKP3/PKP2 + DSP + JUP --- DES group (DES, VIM, 141049190 [KRT1], 141086344 [KRT1], 141086521 [KRT1], 141086523 [KRT1], 141086525 [KRT1], 141086532 [KRT1], 141086535 [KRT1], 141086536 [KRT1], 141049593 [KRT2], 141100940 [DES])
JUP -| CTNNB1
CELSR3/CELSR1 --- the complex of CELSR3/CELSR1 + VANGL2/141053902 [VANGL]
FAT2/FAT3/FAT1 --- ATN1/RERE; ABI2 group (ABI2, NCKAP1L, NCKAP1, CYFIP1, CYFIP2, BRK1, WASF1); ENAH/VASP
VANGL2/141053902 [VANGL] -> PRICKLE2/PRICKLE1/PRICKLE3
WNT5B group (WNT5B, WNT5A, WNT11, 141059909 [WNT11]) -> the complex of CELSR3/CELSR1 + FZD10 group
the complex of CELSR3/CELSR1 + FZD10 group -> the complex of DVL2/DVL1/DVL3 + ANKRD6
the complex of DVL2/DVL1/DVL3 + ANKRD6 -> DAAM2/DAAM1
the complex of DVL2/DVL1/DVL3 + ANKRD6 -> RAC1/RAC2/RAC3 (indirect effect)
RAC1/RAC2/RAC3 -> MAPK10/MAPK8 (indirect effect)

Genes
WNT2B (141063229): wingless-type MMTV integration site family, member 2 [K00182]
WNT2 (141087667): wingless-type MMTV integration site family, member 2 [K00182]
WNT4 (141097955): wingless-type MMTV integration site family, member 4 [K00408]
WNT5B (141048507): wingless-type MMTV integration site family, member 5 [K00444]
WNT5A (141088205): wingless-type MMTV integration site family, member 5 [K00444]
WNT6 (141049215): wingless-type MMTV integration site family, member 6 [K00445]
WNT7B (141083414): wingless-type MMTV integration site family, member 7 [K00572]
141088238: wingless-type MMTV integration site family, member 7 [K00572]
WNT9A (141073677): wingless-type MMTV integration site family, member 9 [K01064]
WNT9B (141096112): wingless-type MMTV integration site family, member 9 [K01064]
WNT10A (141049214): wingless-type MMTV integration site family, member 10 [K01357]
WNT10B (141076134): wingless-type MMTV integration site family, member 10 [K01357]
WNT11 (141051599): wingless-type MMTV integration site family, member 11 [K01384]
141059909: wingless-type MMTV integration site family, member 11 [K01384]
WNT16 (141087681): wingless-type MMTV integration site family, member 16 [K01558]
APC2 (141050467): adenomatosis polyposis coli protein [K02085]
APC (141053782): adenomatosis polyposis coli protein [K02085]
CTNNB1 (141052782): catenin beta 1 [K02105]
AXIN1 (141069157): axin 1 [K02157]
FZD2 (141086625): frizzled 2 [K02235]
FZD3 (141098501): frizzled 3 [K02329]
DVL2 (141076761): segment polarity protein dishevelled [K02353]
DVL1 (141097915): segment polarity protein dishevelled [K02353]
DVL3 (141100652): segment polarity protein dishevelled [K02353]
FZD4 (141084505): frizzled 4 [K02354]
FZD5 (141055602): frizzled 5/8 [K02375]
FZD8 (141095580): frizzled 5/8 [K02375]
FZD6 (141101219): frizzled 6 [K02376]
FZD7 (141054256): frizzled 1/7 [K02432]
FZD1 (141095716): frizzled 1/7 [K02432]
NFKB1 (141100629): nuclear factor NF-kappa-B p105 subunit [K02580]
TCF7 (141087913): transcription factor 7 [K02620]
HRAS (141058246): GTPase HRas [K02833]
FZD10 (141060718): frizzled 9/10 [K02842]
FZD9 (141080503): frizzled 9/10 [K02842]
LRP6 (141048475): low density lipoprotein receptor-related protein 5/6 [K03068]
LRP5 (141075996): low density lipoprotein receptor-related protein 5/6 [K03068]
GSK3B (141091421): glycogen synthase kinase 3 beta [K03083; EC 2.7.11.26]
WNT1 (141076116): wingless-type MMTV integration site family, member 1 [K03209]
EGFR (141052749): epidermal growth factor receptor [K04361; EC 2.7.10.1]
FGFR1 (141100386): fibroblast growth factor receptor 1 [K04362; EC 2.7.10.1]
PDGFRA (141096762): platelet-derived growth factor receptor alpha [K04363; EC 2.7.10.1]
RAF1 (141088261): RAF proto-oncogene serine/threonine-protein kinase [K04366; EC 2.7.11.1]
MAP2K1 (141084281): mitogen-activated protein kinase kinase 1 [K04368; EC 2.7.12.2]
MAPK1 (141069501): mitogen-activated protein kinase 1/3 [K04371; EC 2.7.11.24]
141085642: axin 2 [K04385]
AXIN2 (141094041): axin 2 [K04385]
RAC1 (141047744): Ras-related C3 botulinum toxin substrate 1 [K04392]
CDC42 (141097954): cell division control protein 42 [K04393]
TAOK2 (141050728): thousand and one amino acid protein kinase [K04429; EC 2.7.11.1]
TAOK3 (141070598): thousand and one amino acid protein kinase [K04429; EC 2.7.11.1]
141080333: thousand and one amino acid protein kinase [K04429; EC 2.7.11.1]
TAOK1 (141080338): thousand and one amino acid protein kinase [K04429; EC 2.7.11.1]
MAPK10 (141046850): mitogen-activated protein kinase 8/9/10 (c-Jun N-terminal kinase) [K04440; EC 2.7.11.24]
MAPK8 (141100071): mitogen-activated protein kinase 8/9/10 (c-Jun N-terminal kinase) [K04440; EC 2.7.11.24]
141084772: mitogen-activated protein kinase 12-like [K04441; EC 2.7.11.24]
CHUK (141095161): inhibitor of nuclear factor kappa-B kinase subunit alpha [K04467; EC 2.7.11.10]
TCF7L2 (141074876): transcription factor 7-like 2 [K04491]
LEF1 (141086174): lymphoid enhancer-binding factor 1 [K04492]
CREBBP (141057031): E1A/CREB-binding protein [K04498; EC 2.3.1.48]
EP300 (141087457): E1A/CREB-binding protein [K04498; EC 2.3.1.48]
PSEN1 (141056036): presenilin 1 [K04505; EC 3.4.23.-]
141053902: vang-like [K04510]
VANGL2 (141083031): vang-like [K04510]
PRICKLE2 (141084816): prickle [K04511]
PRICKLE1 (141087629): prickle [K04511]
PRICKLE3 (141101643): prickle [K04511]
DAAM2 (141060036): dishevelled associated activator of morphogenesis [K04512]
DAAM1 (141097986): dishevelled associated activator of morphogenesis [K04512]
ROCK1 (141053797): Rho-associated protein kinase 1 [K04514; EC 2.7.11.39]
141049015: presenilin 2 [K04522; EC 3.4.23.-]
CELSR1 (141087736): cadherin EGF LAG seven-pass G-type receptor 1 [K04600]
CELSR3 (141088859): cadherin EGF LAG seven-pass G-type receptor 3 [K04602]
NFKBIA (141078567): NF-kappa-B inhibitor alpha [K04734]
RELA (141076005): transcription factor p65 [K04735]
141095489: voltage-gated sodium channel type V alpha [K04838]
SCN1B (141085233): voltage-gated sodium channel type I beta [K04845]
SCN2B (141097807): voltage-gated sodium channel type II beta [K04846]
SCN3B (141097648): voltage-gated sodium channel type III beta [K04847]
SCN4B (141097805): voltage-gated sodium channel type IV beta [K04848]
ERBB2 (141086484): receptor tyrosine-protein kinase erbB-2 [K05083; EC 2.7.10.1]
IGF1R (141084228): insulin-like growth factor 1 receptor [K05087; EC 2.7.10.1]
PDGFRB (141083634): platelet-derived growth factor receptor beta [K05089; EC 2.7.10.1]
FLT4 (141083639): FMS-like tyrosine kinase 4 [K05097; EC 2.7.10.1]
KDR (141096764): kinase insert domain protein receptor [K05098; EC 2.7.10.1]
MET (141087664): proto-oncogene tyrosine-protein kinase Met [K05099; EC 2.7.10.1]
RYK (141091134): RYK receptor-like tyrosine kinase [K05128; EC 2.7.10.1]
GABRA5 (141046837): gamma-aminobutyric acid receptor subunit alpha [K05175]
GABRA3 (141087511): gamma-aminobutyric acid receptor subunit alpha [K05175]
GABRA1 (141095120): gamma-aminobutyric acid receptor subunit alpha [K05175]
GABRA6 (141095122): gamma-aminobutyric acid receptor subunit alpha [K05175]
GABRA2 (141096725): gamma-aminobutyric acid receptor subunit alpha [K05175]
GABRB3 (141046838): gamma-aminobutyric acid receptor subunit beta [K05181]
GABRB2 (141095124): gamma-aminobutyric acid receptor subunit beta [K05181]
GABRB1 (141096728): gamma-aminobutyric acid receptor subunit beta [K05181]
GABRD (141097901): gamma-aminobutyric acid receptor subunit delta [K05184]
GABRG3 (141046834): gamma-aminobutyric acid receptor subunit gamma [K05186]
GABRG2 (141095119): gamma-aminobutyric acid receptor subunit gamma [K05186]
GABRP (141049685): gamma-aminobutyric acid receptor subunit pi [K05189]
GABRR3 (141097327): gamma-aminobutyric acid receptor subunit rho [K05190]
GABRR2 (141100863): gamma-aminobutyric acid receptor subunit rho [K05190]
141100865: gamma-aminobutyric acid receptor subunit rho [K05190]
141087532: gamma-aminobutyric acid receptor subunit theta [K05192]
ATN1 (141056243): atrophin-1 (dentatorubral-pallidoluysian atrophy protein) [K05626]
RERE (141097866): arginine-glutamic acid dipeptide repeats protein [K05628]
141097056: blastomere cadherin-like isoform X1 [K05689]
141097071: EP-cadherin-like [K05689]
141073470: catenin (cadherin-associated protein), delta 1 [K05690]
CTNNA1 (141087893): catenin alpha [K05691]
CTNNA2 (141098745): catenin alpha [K05691]
141052614: actin beta/gamma 1 [K05692]
ACTB (141067720): actin beta/gamma 1 [K05692]
ACTG1 (141073186): actin beta/gamma 1 [K05692]
VCL (141095162): vinculin [K05700]
AFDN (141054936): afadin [K05702]
PTK2 (141101351): focal adhesion kinase 1 [K05725; EC 2.7.10.2]
VAV1 (141055074): guanine nucleotide exchange factor VAV [K05730]
VAV2 (141069484): guanine nucleotide exchange factor VAV [K05730]
VAV3 (141085977): guanine nucleotide exchange factor VAV [K05730]
ARHGAP35 (141073771): glucocorticoid receptor DNA-binding factor 1 [K05732]
ENAH (141060125): enabled [K05746]
CYFIP1 (141046828): cytoplasmic FMR1 interacting protein [K05749]
CYFIP2 (141083547): cytoplasmic FMR1 interacting protein [K05749]
NCKAP1L (141073885): NCK-associated protein 1 [K05750]
NCKAP1 (141091785): NCK-associated protein 1 [K05750]
ABI2 (141046977): abl interactor 2 [K05751]
BRK1 (141077487): chromosome 3 open reading frame 10 [K05752]
WASF1 (141089544): WAS protein family, member 1 [K05753]
ARPC5 (141085766): actin related protein 2/3 complex, subunit 5 [K05754]
ARPC5L (141101587): actin related protein 2/3 complex, subunit 5 [K05754]
ARPC4 (141084755): actin related protein 2/3 complex, subunit 4 [K05755]
ARPC3 (141080383): actin related protein 2/3 complex, subunit 3 [K05756]
ARPC1A (141049847): actin related protein 2/3 complex, subunit 1A/1B [K05757]
ARPC1B (141049848): actin related protein 2/3 complex, subunit 1A/1B [K05757]
141075585: actin related protein 2/3 complex, subunit 1A/1B [K05757]
ARPC2 (141049191): actin related protein 2/3 complex, subunit 2 [K05758]
PTK2B (141074301): focal adhesion kinase 2 [K05871; EC 2.7.10.2]
PALS1 (141098450): MAGUK p55 subfamily member 5 [K06091]
MPDZ (141086278): multiple PDZ domain protein [K06095]
AMOTL2 (141091133): angiomotin like [K06104]
AMOTL1 (141096403): angiomotin like [K06104]
PSENEN (141085200): presenilin enhancer 2 [K06170]
NCSTN (141083035): nicastrin [K06171]
APH1A (141082998): gamma-secretase subunit APH-1 [K06172]
PPP1CB (141060068): serine/threonine-protein phosphatase PP1 catalytic subunit [K06269; EC 3.1.3.16]
141069234: serine/threonine-protein phosphatase PP1 catalytic subunit [K06269; EC 3.1.3.16]
PPP1CC (141079463): serine/threonine-protein phosphatase PP1 catalytic subunit [K06269; EC 3.1.3.16]
VASP (141073788): vasodilator-stimulated phosphoprotein [K06274]
CDH5 (141096382): cadherin 5, type 2, VE-cadherin [K06533]
YWHAE (141080435): 14-3-3 protein epsilon [K06630]
MOB1B (141046537): MOB kinase activator 1 [K06685]
MOB1A (141084358): MOB kinase activator 1 [K06685]
141049408: disintegrin and metalloproteinase domain-containing protein 10 [K06704; EC 3.4.24.81]
ADAM10 (141098945): disintegrin and metalloproteinase domain-containing protein 10 [K06704; EC 3.4.24.81]
141096860: cadherin 2, type 1, N-cadherin [K06736]
CDH4 (141096091): cadherin 4, type 1, R-cadherin [K06797]
141101163: cadherin 7, type 2 [K06799]
CDH11 (141096358): cadherin 11, type 2, OB-cadherin [K06803]
141084627: cadherin 12, type 2, N-cadherin 2 [K06804]
CDH15 (141096743): cadherin 15, M-cadherin [K06809]
CDH16 (141058820): cadherin 16, KSP-cadherin [K06810]
CDH17 (141053084): cadherin 17, LI cadherin [K06811]
CDH23 (141088718): cadherin 23 [K06813]
IKBKB (141100396): inhibitor of nuclear factor kappa-B kinase subunit beta [K07209; EC 2.7.11.10]
IKBKG (141101678): inhibitor of nuclear factor kappa-B kinase subunit gamma [K07210]
GJA1 (141089472): gap junction alpha-1 protein [K07372]
141096862: desmocollin 2 [K07601]
141049190: keratin, type I cytoskeletal 18-like isoform X1 [K07604]
141086344: keratin, type I cuticular Ha4-like [K07604]
141086521: keratin, type I cytoskeletal 17-like [K07604]
141086523: keratin, type I cytoskeletal 12-like [K07604]
141086525: keratin, type I cytoskeletal 12-like [K07604]
141086532: keratin, type I cytoskeletal 19-like [K07604]
141086535: keratin, type I cytoskeletal 19-like [K07604]
141086536: keratin, type I cytoskeletal 19-like [K07604]
141049593: keratin, type II cytoskeletal 5-like [K07605]
VIM (141095677): vimentin [K07606]
DES (141049239): desmin [K07610]
141100940: desmin [K07610]
KRAS (141048457): GTPase KRas [K07827]
141085554: GTPase KRas [K07827]
NRAS (141099060): GTPase NRas [K07828]
RRAS2 (141049074): Ras-related protein R-Ras2 [K07830]
141085461: Ras-related protein R-Ras2 [K07830]
MRAS (141049161): Ras-related protein M-Ras [K07831]
RAC2 (141088309): Ras-related C3 botulinum toxin substrate 2 [K07860]
RAC3 (141099984): Ras-related C3 botulinum toxin substrate 3 [K07861]
LATS1 (141072927): serine/threonine-protein kinase LATS1/2 [K08791; EC 2.7.11.1]
LATS2 (141096445): serine/threonine-protein kinase LATS1/2 [K08791; EC 2.7.11.1]
CSNK1A1 (141088944): casein kinase 1, alpha [K08957; EC 2.7.11.1]
141085557: transcriptional enhancer factor [K09448]
TEAD1 (141092316): transcriptional enhancer factor [K09448]
JUP (141086557): junction plakoglobin [K10056]
MYO1F (141048497): myosin I [K10356]
MYO1B (141049855): myosin I [K10356]
141054039: myosin I [K10356]
141055709: myosin I [K10356]
MYO1C (141080436): myosin I [K10356]
MYO1A (141091328): myosin I [K10356]
MYO1D (141095988): myosin I [K10356]
MYO1H (141096167): myosin I [K10356]
MYO1E (141098937): myosin I [K10356]
MYO7A (141051608): myosin VIIa [K10359]
141055532: formin 1 [K10367]
DSP (141083025): desmoplakin [K10381]
PKP2 (141083213): plakophilin 2 [K12642]
ERBIN (141097161): erbb2-interacting protein [K12796]
PPP1R1B (141086476): protein phosphatase 1 regulatory subunit 1B [K15494]
YWHAQ (141083785): 14-3-3 protein beta/theta/zeta [K16197]
YWHAB (141086403): 14-3-3 protein beta/theta/zeta [K16197]
YWHAZ (141101204): 14-3-3 protein beta/theta/zeta [K16197]
YWHAG (141088053): 14-3-3 protein gamma/eta [K16198]
YWHAH (141096272): 14-3-3 protein gamma/eta [K16198]
PCDH20 (141094509): protocadherin-20 [K16498]
141094514: protocadherin-9 isoform X1 [K16498]
141046801: protocadherin 12/17/18, delta 2 [K16499]
PCDH12 (141083648): protocadherin 12/17/18, delta 2 [K16499]
141083682: protocadherin 12/17/18, delta 2 [K16499]
PCDH10 (141086232): protocadherin 12/17/18, delta 2 [K16499]
PCDH18 (141086234): protocadherin 12/17/18, delta 2 [K16499]
141094416: protocadherin 12/17/18, delta 2 [K16499]
PCDH8 (141094498): protocadherin 12/17/18, delta 2 [K16499]
PCDH17 (141094501): protocadherin 12/17/18, delta 2 [K16499]
PCDH19 (141101048): protocadherin 12/17/18, delta 2 [K16499, K28837]
PCDH15 (141051333): protocadherin-15 [K16500]
FAT2 (141083586): protocadherin Fat 1/3 [K16506]
FAT3 (141084520): protocadherin Fat 1/3 [K16506]
FAT1 (141092578): protocadherin Fat 1/3 [K16506]
DCHS1 (141075753): protocadherin-16/23 [K16507]
DCHS2 (141090524): protocadherin-16/23 [K16507]
141078012: LIM domain-containing protein [K16682]
NF2 (141057955): merlin [K16684]
141069426: merlin [K16684]
SAV1 (141091938): scaffold protein salvador [K16686]
141078060: transcriptional coactivator YAP1 [K16687]
WWTR1 (141095201): WW domain-containing transcription regulator protein 1 [K16820]
ACTR2 (141057246): actin-related protein 2 [K17260]
ROCK2 (141083802): Rho-associated protein kinase 2 [K17388; EC 2.7.11.39]
ACTR3 (141076390): actin-related protein 3 [K18584]
SHOC2 (141074866): leucine-rich repeat protein SHOC2 [K19613]
ANKRD6 (141100861): ankyrin repeat domain-containing protein 6 [K21435]
USH1C (141077388): harmonin [K21877]
USH1G (141099897): Usher syndrome type-1G protein [K21878]
141048288: transmembrane channel-like protein 1 [K21988]
141096087: cadherin 26 [K22658]
LIMA1 (141049559): LIM domain and actin-binding protein 1 [K23026]
CTNND2 (141099668): catenin delta-2 [K23491]
CIB2 (141092990): calcium and integrin-binding protein 2 [K23837]
141046713: LHFPL tetraspan subfamily member protein [K23893]
LHFPL1 (141073626): LHFPL tetraspan subfamily member protein [K23893]
LHFPL4 (141084764): LHFPL tetraspan subfamily member protein [K23893]
LHFPL3 (141087783): LHFPL tetraspan subfamily member protein [K23893]
LHFPL5 (141094585): LHFPL tetraspan subfamily member protein [K23893]
LHFPL6 (141096558): LHFPL tetraspan subfamily member protein [K23893]
LHFPL2 (141097136): LHFPL tetraspan subfamily member protein [K23893]
TMIE (141054004): transmembrane inner ear expressed protein [K23907]
PKP3 (141058188): plakophilin 3 [K28841]
